MapMan bin: Cell cycle organisation > DNA replication > elongation > DNA-tracking platform > PCNA sliding clamp loader complex > component RFC4
Species: Oryza alta
Database: MapMan bin assignment (PLAZA 5.0)
Identifier: 13.2.3.4.2.4
Parent bin: Cell cycle organisation > DNA replication > elongation > DNA-tracking platform > PCNA sliding clamp loader complex

Genes assigned to this bin (2):
- GWHGAZTO014440
- GWHGAZTO065822
